UDP-alpha-D-glucuronate biosynthesis in Nocardia tenerifensis

Class: Nucleotide-sugar biosynthesis. Proteins placed by automatic annotation (unreviewed entries).

Sub-pathway: UDP-alpha-D-glucuronate from UDP-alpha-D-glucose
Step 1 of 1: UDP-glucose 6-dehydrogenase (EC 1.1.1.22). Genes: DFR70_104388 (A0A318K7X6), DFR70_102600 (A0A318K879)
  UDP-alpha-D-glucose + 2 NAD(+) + H2O = UDP-alpha-D-glucuronate + 2 NADH + 3 H(+) [RHEA:23596]
